# Porphyrin metabolism - Lactobacillus gasseri ATCC 33323
KEGG pathway lga00860
Organism: Lactobacillus gasseri ATCC 33323 (Prokaryotes > Bacteria > Bacilli > Lactobacillus)
Projected from a reference pathway through KEGG orthologs, so not all of it need apply to this organism.
Class: Metabolism > Metabolism of cofactors and vitamins

## Reactions
* Cob(II)yrinate a,c diamide => Adenosyl cobyrinate a,c diamide. 2 ATP + 2 Cob(II)yrinate a,c diamide + [Reduced NADPH---hemoprotein reductase] <=> 2 Triphosphate + 2 Adenosyl cobyrinate a,c diamide + [Oxidized NADPH---hemoprotein reductase] (R12184, EC 2.5.1.17). Catalysed by cob(I)alamin adenosyltransferase: LGAS_1506.
* Cob(I)yrinate a,c diamide => Adenosyl cobyrinate a,c diamide. Cob(I)yrinate a,c diamide + ATP <=> Adenosyl cobyrinate a,c diamide + Triphosphate (R05220, EC 2.5.1.17). Catalysed by cob(I)alamin adenosyltransferase: LGAS_1506.
* Cob(I)alamin => Cobamide coenzyme. ATP + Cob(I)alamin <=> Triphosphate + Cobamide coenzyme (R01492, EC 2.5.1.17). Catalysed by cob(I)alamin adenosyltransferase: LGAS_1506.
* Cobinamide => Adenosyl cobinamide. ATP + Cobinamide <=> Triphosphate + Adenosyl cobinamide (R07268, EC 2.5.1.17). Catalysed by cob(I)alamin adenosyltransferase: LGAS_1506.
